Organism: Myiagra hebetior. Proteins placed by automatic annotation (unreviewed entries).

Other members. Genes: Cyp7a1 (MYIHEB_R13825, A0A7K9J980)

Pathway: bile acid biosynthesis (lipid metabolism) in Myiagra hebetior.
